Tetrahydrofolate interconversion in Buphagus erythrorhynchus

Class: One-carbon metabolism. Proteins placed by automatic annotation (unreviewed entries).

Member: glycine hydroxymethyltransferase (EC 2.1.2.1). Genes: Shmt1_0 (BUPERY_R06614, A0A7L3HQ52), Shmt1_1 (BUPERY_R01917, A0A7L3HR30)
  (6R)-5,10-methylene-5,6,7,8-tetrahydrofolate + glycine + H2O = (6S)-5,6,7,8-tetrahydrofolate + L-serine [RHEA:15481]
Member: methylenetetrahydrofolate reductase (NADPH) (EC 1.5.1.53); methylenetetrahydrofolate reductase [NAD(P)H] (EC 1.5.1.20). Genes: Mthfr (BUPERY_R08438, A0A7L3GY27)
  (6S)-5-methyl-5,6,7,8-tetrahydrofolate + NADP(+) = (6R)-5,10-methylene-5,6,7,8-tetrahydrofolate + NADPH + H(+) [RHEA:19817]
Other members. Genes: Shmt2 (BUPERY_R04324, A0A7L3GVZ6)
